Serine biosynthesis in Candidatus Uabimicrobium amorphum SRT547

Genome GCF_009002475.1 (Planctomycetota); 4 of 4 orthologous groups present.

- SerA, Phosphoglycerate dehydrogenase (COG0111; EC 1.1.1.95): UABAM_RS01380 (WP_229759346.1, 313 aa), UABAM_RS10785 (WP_151968011.1, 407 aa), UABAM_RS23825 (WP_151970500.1, 1319 aa), UABAM_RS28070 (WP_151971311.1, 304 aa), UABAM_RS28465 (WP_151971381.1, 289 aa)
- SerC, Phosphoserine aminotransferase (COG1932; EC 2.6.1.52): UABAM_RS09150 (WP_151967698.1, 357 aa)
- SerB, Phosphoserine phosphatase (COG0560; EC 3.1.3.3): UABAM_RS31175 (WP_151971897.1, 396 aa)
- GlyA, Glycine/serine hydroxymethyltransferase (COG0112; EC 2.1.2.1): UABAM_RS23785 (WP_151970492.1, 411 aa)
